16bestgem Fucus serratus MALE: L-arginine degradation I (arginase pathway)
Organism: Fucus serratus
3 reactions and 10 genes.

reaction | equation | compartment | EC | gene rule | PMID
L-Arginine amidinohydrolase | H2O + L-arginine ⇌ urea + L-ornithine | cytosol | - | (F_serratus_M_contig97_21010_1) or (F_serratus_M_contig428_13125_1) or (F_serratus_M_contig884_20220_1) or (F_serratus_M_contig327_10497_1) or (F_serratus_M_contig841_19792_1) | -
Ornithine--oxo-glutarate aminotransferase | L-ornithine + 2-oxoglutarate ⇌ L-glutamate + L-glutamate-5-semialdehyde | cytosol | - | (F_serratus_M_contig95_20849_1) or (F_serratus_M_contig911_20542_1) | -
L-Glutamate 5-semialdehyde:NAD+ oxidoreductase | L-glutamate-5-semialdehyde + H2O + NAD+ → L-glutamate + NADH + 2 H+ | cytosol | - | (F_serratus_M_contig1275_2036_1) or (F_serratus_M_contig1654_4294_1 and F_serratus_M_contig1654_4293_1) or (F_serratus_M_contig1654_4294_1) or (F_serratus_M_contig1654_4293_1) | -

Genes: F_serratus_M_contig97_21010_1, F_serratus_M_contig428_13125_1, F_serratus_M_contig884_20220_1, F_serratus_M_contig327_10497_1, F_serratus_M_contig841_19792_1, F_serratus_M_contig95_20849_1, F_serratus_M_contig911_20542_1, F_serratus_M_contig1275_2036_1, F_serratus_M_contig1654_4294_1, F_serratus_M_contig1654_4293_1